Organism: Desulfomicrobium baculatum DSM 4028. Proteins placed by automatic annotation (unreviewed entries).

Other members. Genes: Dbac_0979 (C7LQ68), Dbac_0381 (C7LVG6), Dbac_1676 (C7LVL2)

Pathway: methylamine degradation (one-carbon metabolism) in Desulfomicrobium baculatum DSM 4028.
